Protein sumoylation in Fusarium tjaetaba

Class: Protein modification. Proteins placed by automatic annotation (unreviewed entries).

Other members. Genes: FTJAE_13000 (A0A8H5QJJ7), FTJAE_4201 (A0A8H5RUU3), FTJAE_4994 (A0A8H5VYD4)
